Organism: Arabidopsis lyrata
Source: AlyrataCyc enzyme list, placed on PMN pathways by enzyme name (computationally predicted pathway/genome database)

Reaction steps:
1. 2-phenylethanol + acetyl-CoA => phenylethyl acetate + coenzyme A (EC 2.3.1.224)
   enzyme: phenylethanol acetyltransferase, encoded by AL1008U10010

Genes (1): AL1008U10010

Pathway name: phenylethyl acetate biosynthesis

Identifier: PWY-7075
Pathway class: Aromatic Compound Biosynthesis; Aroma Compound Biosynthesis; Metabolite Interconversion
Linked pathways: 2-phenylethanol -> phenylethanol biosynthesis
Expected taxonomic range: Spermatophyta
Expected taxonomic range: Spermatophyta
References: PMID 15326281, 15862098, 12692346, 16525891, 13058402, 16845703

Summary (from the reference record of this pathway):
Phenylethyl acetate has been found in a number of plants and belongs to the major group of volatile esters which define scent in flowering plants. The many volatiles that determine the composition of scent in plants are biosynthesized by a relatively small number of enzymes [PMID 15326281] which belong to basically three gene families: O-methyltransferases, acyltransferases and terpene synthases [PMID 15862098]. Acetyltransferases generally express activities towards a broader substrate spectrum; the ones which specifically acetylate 2-phenylethanol have been identified in the genus Rosa [PMID 12692346], Petunia [PMID 16525891] and Cucumis. However, to determine their role with certainty in vivo is difficult and often remains to be elucidated. It has been proposed that the specificity of acetyltransferases may be dependent on the availability of substrates and that the preferred substrates ascertained in vitro may not be consistent with the in vivo 'natural' substrate of the acetyltransferase [PMID 16525891]. The corresponding esterases which would convert phenylethyl acetate back to 2-phenylethanol still remain to be determined. However, enzymes expressing activities towards similar compounds like 1-phenylethyl acetate or phenyl acetate [PMID 13058402] in plants and microorganisms [PMID 16845703] have already been reported.
